Organism: Frigidibacter mobilis. Proteins placed by automatic annotation (unreviewed entries).

Sub-pathway: XMP from xanthine
Step 1 of 1: xanthine phosphoribosyltransferase (EC 2.4.2.22); hypoxanthine phosphoribosyltransferase (EC 2.4.2.8). Genes: gpt (AKL17_1436, A0A159Z3G1)
  XMP + diphosphate = xanthine + 5-phospho-alpha-D-ribose 1-diphosphate [RHEA:10800]
  IMP + diphosphate = hypoxanthine + 5-phospho-alpha-D-ribose 1-diphosphate [RHEA:17973]
  GMP + diphosphate = guanine + 5-phospho-alpha-D-ribose 1-diphosphate [RHEA:25424]

Pathway: XMP biosynthesis via salvage pathway (purine metabolism) in Frigidibacter mobilis.
